One subsystem of EMBL GEMs Hyphomonas polymorpha PS728, a genome-scale metabolic model of Hyphomonas polymorpha PS728: 3 reactions and 4 genes.
The model file names no subsystems; reactions are grouped by the subsystem or pathway that their identifiers have in BiGG, VMH, KEGG or MetaCyc, so a group may be only a fragment of its pathway.

reaction | equation | compartment | EC | gene rule | PMID
Aminoacetaldehyde oxidation | Aminoacetaldehyde + H2O + NAD+ -> Glycine + 2 H+ + NADH | cytosol | - | WP_035596423.1 | -
Adenosine 5'-phosphosulfate reductase; | Adenosine 5'-phosphosulfate + Reduced thioredoxin -> AMP + 2 H+ + Sulfite + Oxidized thioredoxin | cytosol | 1.8.4.10 | WP_035599011.1 | -
Sulfite reductase (NADPH2) | 5 H+ + 3 NADPH + Sulfite -> 3 H2O + Hydrogen sulfide + 3 NADP+ | cytosol | 1.8.1.2 | WP_035599005.1 and WP_051612740.1 | -

Subsystem: Sulfur metabolism